One subsystem of Photobacterium_phosphoreum_A12_bc58__testmultiplegenomes.RAST.fbamodel (TheMEMOLab/SalmonMicrobialGenomeAtlas_SMGA), a genome-scale metabolic model of Photobacterium phosphoreum: 12 reactions and 11 genes.
The model file names no subsystems; reactions are grouped by the subsystem or pathway that their identifiers have in BiGG, VMH, KEGG or MetaCyc, so a group may be only a fragment of its pathway.

- L-2-Amino-6-oxopimelate => H2O + H+ + tetrahydrodipicolinate in the cytosol_0. rxn03012 (EC 3.5.99.-), encoded by unknown gene.
- H2O + Succinyl-CoA + tetrahydrodipicolinate => CoA + N-Succinyl-L-2-amino-6-oxopimelate in the cytosol_0. Succinyl CoA 2 3 4 5 tetrahydropyridine 2 6 dicarboxylate N succinyltransferase (EC 2.3.1.117), encoded by Photobacterium_phosphoreum_A12_bc58__testmultiplegenomes.RAST.CDS.3415 or Photobacterium_phosphoreum_A12_bc58__testmultiplegenomes.RAST.CDS.3416.
- N-Succinyl-L-2-amino-6-oxopimelate + L-Glutamate => 2-Oxoglutarate + N-Succinyl-L-2,6-diaminopimelate in the cytosol_0. N Succinyl L 2 6 diaminoheptanedioate 2 oxoglutarate amino transferase (EC 2.6.1.17), encoded by unknown gene.
- H2O + N-Succinyl-L-2,6-diaminopimelate <=> Succinate + LL-2,6-Diaminopimelate in the cytosol_0. N-Succinyl-LL-2,6-diaminoheptanedioate amidohydrolase (EC 3.5.1.18), encoded by Photobacterium_phosphoreum_A12_bc58__testmultiplegenomes.RAST.CDS.3005 or Photobacterium_phosphoreum_A12_bc58__testmultiplegenomes.RAST.CDS.1417.
- LL-2,6-Diaminopimelate <=> meso-2,6-Diaminopimelate in the cytosol_0. LL-2,6-Diaminoheptanedioate 2-epimerase (EC 5.1.1.7), encoded by Photobacterium_phosphoreum_A12_bc58__testmultiplegenomes.RAST.CDS.731.
- ATP + meso-2,6-Diaminopimelate + UDP-N-acetylmuramoyl-L-alanyl-D-glutamate => ADP + Phosphate + H+ + UDP-N-acetylmuramoyl-L-alanyl-D-gamma-glutamyl-meso-2-6-diaminopimelate in the cytosol_0. UDP N acetylmuramoyl L alanyl D glutamate L meso 2 6 diaminoheptanedioate gamma ligase ADP forming (EC 6.3.2.13), encoded by Photobacterium_phosphoreum_A12_bc58__testmultiplegenomes.RAST.CDS.207 or Photobacterium_phosphoreum_A12_bc58__testmultiplegenomes.RAST.CDS.206.
- ATP + Ala-Ala + UDP-N-acetylmuramoyl-L-alanyl-D-gamma-glutamyl-meso-2-6-diaminopimelate => ADP + Phosphate + H+ + UDP-N-acetylmuramoyl-L-alanyl-D-glutamyl-6-carboxy-L-lysyl-D-alanyl- D-alanine in the cytosol_0. UDP N acetylmuramoyl L alanyl D glutamyl meso 2 6 diaminoheptanedioate D alanyl D alanine ligaseADP forming (EC 6.3.2.10, 6.3.2.15), encoded by Photobacterium_phosphoreum_A12_bc58__testmultiplegenomes.RAST.CDS.205.
- H+ + meso-2,6-Diaminopimelate => CO2 + L-Lysine in the cytosol_0. meso 2 6 diaminoheptanedioate carboxy lyase L lysine forming (EC 4.1.1.20), encoded by Photobacterium_phosphoreum_A12_bc58__testmultiplegenomes.RAST.CDS.730.
- NADP + tetrahydrodipicolinate <=> NADPH + H+ + Dihydrodipicolinate in the cytosol_0. 2,3,4,5-Tetrahydrodipicolinate:NADP+ oxidoreductase (EC 1.3.1.26), encoded by Photobacterium_phosphoreum_A12_bc58__testmultiplegenomes.RAST.CDS.1178.
- H2O + NADP + tetrahydrodipicolinate <=> NADPH + H+ + (2S,4S)-4-Hydroxy-2,3,4,5-tetrahydrodipicolinate in the cytosol_0. 2,3,4,5-tetrahydrodipicolinate:NADP+ 4-oxidoreductase, encoded by Photobacterium_phosphoreum_A12_bc58__testmultiplegenomes.RAST.CDS.1178.
- Pyruvate + L-Aspartate4-semialdehyde <=> H2O + H+ + (2S,4S)-4-Hydroxy-2,3,4,5-tetrahydrodipicolinate in the cytosol_0. L-aspartate-4-semialdehyde hydro-lyase [adding pyruvate and cyclizing; (2S,4S)-4-hydroxy-2,3,4,5-tetrahydrodipicolinate-forming] (EC 4.3.3.7), encoded by Photobacterium_phosphoreum_A12_bc58__testmultiplegenomes.RAST.CDS.3300.
- H2O + NAD + tetrahydrodipicolinate <=> NADH + H+ + (2S,4S)-4-Hydroxy-2,3,4,5-tetrahydrodipicolinate in the cytosol_0. 2,3,4,5-tetrahydrodipicolinate:NAD+ 4-oxidoreductase (EC 1.17.1.8), encoded by Photobacterium_phosphoreum_A12_bc58__testmultiplegenomes.RAST.CDS.1178.

Subsystem: Lysine biosynthesis